One subsystem of EMBL GEMs Bacillus drentensis FJAT 10044, a genome-scale metabolic model of Bacillus drentensis FJAT 10044: 3 reactions and 3 genes.
The model file names no subsystems; reactions are grouped by the subsystem or pathway that their identifiers have in BiGG, VMH, KEGG or MetaCyc, so a group may be only a fragment of its pathway.

- 5-Carboxymethyl-2-hydroxymuconate → 5-Carboxy-2-oxohept-3-enedioate in the cytosol. 5 carboxymethyl 2 hydroxymuconate delta isomerase (EC 5.3.3.10), no gene assigned.
- 2-Hydroxyhepta-2-4-dienedioate ⇌ 2-Oxohept-3-ene-1,7-dioate in the cytosol. 2-hydroxyhepta-2,4-diene-1,7-dioate isomerase, encoded by A6753_RS15715.
- H2O + 2-Oxohept-3-ene-1,7-dioate → 2,4-Dihydroxyhept-2-enedioate in the cytosol. 2-oxo-hept-3-ene-1,7-dioate hydratase (EC 4.2.1.-), encoded by A6753_RS25255 or WP_082797346.1.

Genes: A6753_RS15715, A6753_RS25255, WP_082797346.1

Subsystem: Tyrosine metabolism